Tgs1
Organism: Mus musculus (translated from human by orthology)
Identifier: Q923W1
Protein name: Trimethylguanosine synthase

Regulation collected from pathway and interaction resources:
1. Mapk1 (Mitogen-activated protein kinase 1) acts on Tgs1 [HPRD, PhosphoSite, Sparser, iPTMnet; PMID 24358311]
2. Foxp3 (Forkhead box protein P3) regulates transcription of Tgs1 [HTRIdb; PMID 20554955]
3. Binding partners, no direction known: Coil [HPRD, SPIKE; PMID 16713569]; Eed [HPRD, Lit-BM-17, SPIKE; PMID 12943661, 16713569]; Fbl [HINT, IntAct; PMID 21522132, 33961781, 35271311]; Ncoa6 [HINT, HPRD; PMID 11517327, 11912212]; Nop58 [HINT, IntAct; PMID 21522132, 33961781]